A KEGG organism pathway
Organism: Fomitiporia mediterranea (Eukaryotes > Fungi > Basidiomycetes > Agaricomycetes)
Projected from a reference pathway through KEGG orthologs, so not all of it need apply to this organism.

Reactions
* Succinate + Quinone => Fumarate + Hydroquinone. Quinone + Succinate <=> Hydroquinone + Fumarate (R02164, EC 1.3.5.1). Catalysed by succinate dehydrogenase (ubiquinone) flavoprotein subunit: FOMMEDRAFT_104563; succinate dehydrogenase (ubiquinone) iron-sulfur subunit: FOMMEDRAFT_101368; succinate dehydrogenase (ubiquinone) cytochrome b560 subunit: FOMMEDRAFT_138425; succinate dehydrogenase (ubiquinone) membrane anchor subunit: FOMMEDRAFT_85917.
* Ubiquinone + NADH + H+ => Ubiquinol + NAD+. Ubiquinone + NADH + H+ + 4 H+ <=> Ubiquinol + NAD+ + 4 H+ (R11945, EC 7.1.1.2). Catalysed by NADH dehydrogenase (ubiquinone) Fe-S protein 1: FOMMEDRAFT_141118; NADH dehydrogenase (ubiquinone) Fe-S protein 2: FOMMEDRAFT_128898; NADH dehydrogenase (ubiquinone) Fe-S protein 3: FOMMEDRAFT_106938; NADH dehydrogenase (ubiquinone) Fe-S protein 7: FOMMEDRAFT_20476; NADH dehydrogenase (ubiquinone) Fe-S protein 8: FOMMEDRAFT_126646; NADH dehydrogenase (ubiquinone) flavoprotein 1: FOMMEDRAFT_119837; NADH dehydrogenase (ubiquinone) flavoprotein 2: FOMMEDRAFT_110953.
* Ubiquinone + Succinate <=> Ubiquinol + Fumarate (R13223, EC 1.3.5.1). Catalysed by succinate dehydrogenase (ubiquinone) flavoprotein subunit: FOMMEDRAFT_104563; succinate dehydrogenase (ubiquinone) iron-sulfur subunit: FOMMEDRAFT_101368.

Other genes on the map
* FOMMEDRAFT_129473: hypothetical protein [K03937]
* FOMMEDRAFT_130381: hypothetical protein [K03938]
* FOMMEDRAFT_131241: NADH dehydrogenase alpha subcomplex subunit 2 [K03946]
* FOMMEDRAFT_81538: NADH2 dehydrogenase [K03949]
* FOMMEDRAFT_105306: hypothetical protein [K03950]
* FOMMEDRAFT_111556: NADH dehydrogenase alpha subcomplex subunit 8 [K03952]
* FOMMEDRAFT_148885: NADH dehydrogenase [K03953]
* FOMMEDRAFT_105658: acyl carrier protein [K03955]
* FOMMEDRAFT_158431: NDUFA12-domain-containing protein [K11352]
* FOMMEDRAFT_21950: GRIM-19 [K11353]
* FOMMEDRAFT_85235: hypothetical protein [K03959]
* FOMMEDRAFT_157890: hypothetical protein [K03963]
* FOMMEDRAFT_117264: hypothetical protein [K03964]
* FOMMEDRAFT_21901: hypothetical protein [K03965]
* FOMMEDRAFT_112491: FAD/NAD-binding domain-containing protein [K03885; EC 1.6.5.9]
* FOMMEDRAFT_118925: nucleotide-binding domain-containing protein [K03885; EC 1.6.5.9]
* FOMMEDRAFT_138031: FAD/NAD-binding domain-containing protein [K03885; EC 1.6.5.9]
* FOMMEDRAFT_19639: ubiquinol-cytochrome c reductase iron-sulfur subunit [K00411; EC 7.1.1.8]
* FOMMEDRAFT_130718: hypothetical protein [K00413]
* FOMMEDRAFT_132694: hypothetical protein [K00415]
* FOMMEDRAFT_18510: Non-heme protein of cytochrome bc1 complex [K00416]
* FOMMEDRAFT_77474: cytochrome bd ubiquinol oxidase [K00417]
* FOMMEDRAFT_20836: hypothetical protein [K00418]
* FOMMEDRAFT_169221: ubiquinol-cytochrome C reductase [K00419]
* FOMMEDRAFT_151758: protoheme IX farnesyltransferase [K02257; EC 2.5.1.141]
* FOMMEDRAFT_76642: COX5B-domain-containing protein [K02265]
* FOMMEDRAFT_140235: mitochondrial cytochrome c oxidase subunit VIa [K02266]
* FOMMEDRAFT_165280: cytochrome c oxidase, subunit VIb [K02267]
* FOMMEDRAFT_150249: hypothetical protein [K02269]
* FOMMEDRAFT_15990: hypothetical protein [K02272]
* FOMMEDRAFT_165358: hypothetical protein [K02258]
* FOMMEDRAFT_110958: electron transfer protein 1 [K02259; EC 1.17.99.9]
* FOMMEDRAFT_20535: hypothetical protein [K02260]
* FOMMEDRAFT_131848: cytochrome c [K08738]
* FOMMEDRAFT_138308: ATP synthase F1, alpha subunit [K02132]
* FOMMEDRAFT_79642: ATP synthase F1, beta subunit [K02133; EC 7.1.2.2]
* FOMMEDRAFT_147072: ATP synthase F1 gamma [K02136]
* FOMMEDRAFT_123036: epsilon subunit of F1F0-ATP synthase N-terminal domain-containing protein [K02134]
* FOMMEDRAFT_78106: hypothetical protein [K02135]
* FOMMEDRAFT_155539: ATP synthase subunit 5 [K02137]
* FOMMEDRAFT_71961: hypothetical protein [K02127]
* FOMMEDRAFT_126073: ATP synthase d subunit [K02138]
* FOMMEDRAFT_113827: hypothetical protein [K01549]
* FOMMEDRAFT_129322: hypothetical protein [K02139]
* FOMMEDRAFT_117677: hypothetical protein [K02140]
* FOMMEDRAFT_27085: hypothetical protein [K02141]
* FOMMEDRAFT_51366: hypothetical protein [K02142]
* FOMMEDRAFT_17851: hypothetical protein [K02143]
* FOMMEDRAFT_20860: V-type ATPase [K02145; EC 7.1.2.2]
* FOMMEDRAFT_76558: V-type ATPase [K02147]
* FOMMEDRAFT_19620: ATPase, V1 complex, subunit C [K02148]
* FOMMEDRAFT_109842: hypothetical protein [K02149]
* FOMMEDRAFT_101342: vacuolar H+ ATPase E1 [K02150]
* FOMMEDRAFT_167550: vacuolar ATP synthase [K02151]
* FOMMEDRAFT_130762: V-type ATPase [K02152]
* FOMMEDRAFT_109284: ATPase, V1 complex, subunit H [K02144]
* FOMMEDRAFT_114271: V-type ATPase [K02155]
* FOMMEDRAFT_20071: vacuolar ATP synthase proteolipid subunit [K03661]
* FOMMEDRAFT_114647: ATPase, V0 complex, subunit D [K02146]
* FOMMEDRAFT_17400: hypothetical protein [K02153]
* FOMMEDRAFT_115148: plasma-membrane proton-e [K01535; EC 7.1.2.1]
* FOMMEDRAFT_106706: inorganic diphosphatase [K01507; EC 3.6.1.1]

The pathway described above: Oxidative phosphorylation - Fomitiporia mediterranea
KEGG pathway fme00190
Class: Metabolism > Energy metabolism

Modules complete in this genome
* Succinate dehydrogenase (ubiquinone) (M00148)
